319707.12 (emmamglass/ProbioticsAndWomensHealth): Caprolactam degradation
Organism: Mycolicibacterium aubagnense
8 reactions and 41 genes.
The model file names no subsystems; reactions are grouped by the subsystem or pathway that their identifiers have in BiGG, VMH, KEGG or MetaCyc, so a group may be only a fragment of its pathway.
Gene identifiers with a prefix, such as rha:RHA1_ro09035, appear to be sequence matches in KEGG and can belong to other species.

- NADPH + Cyclohexanone + O2 + H+ -> 2-Oxepanone + NADP + H2O in the cytosol. Cyclohexanone,Nadph:Oxygen Oxidoreductase (6-Hydroxylating 1,2-Lactonizing) (EC 1.14.13.22), encoded by rha:RHA1_ro09035 or mbb:BCG_1454c or pla:Plav_1165 or mjd:JDM601_0116 or mshg:MSG_00343 or scl:sce4944 or mpa:MAP_3594 or mjd:JDM601_3522 or aci:ACIAD2339.
- H2O + 2-Oxepanone -> 6-Hydroxyhexanoate + H+ in the cytosol. epsilon-Caprolactone lactonohydrolase (EC 3.1.1.-, 3.1.1.17), encoded by lmoi:VV02_16325 or pla:Plav_1797 or sall:SAZ_01570 or mass:CR152_09365 or pmob:HG718_02890 or age:AA314_00828 or nad:NCTC11293_04383 or miz:BAB75_04735 or brc:BCCGELA001_30945 or myv:G155_10735 or lmoi:VV02_08280 or mft:XA26_49440 or hbc:AEM38_14050 or ams:AMIS_59670 or pre:PCA10_22420 or mpo:Mpop_3187 or dsu:Dsui_1821 or hyg:AUC43_12170 or pseq:AD006_00085 or mid:MIP_04719 or mmi:MMAR_3137.
- NADP + 6-Hydroxyhexanoate <-> 6-Oxohexanoate + NADPH + H+ in the cytosol. 6-Hydroxyhexanoate:NADP+ oxidoreductase (EC 1.1.1.2), encoded by dtx:ATSB10_10110.
- 2-Hydroxycyclohexan-1-one + NADPH + O2 + H+ -> 1-Oxa-2-oxo-3-hydroxycycloheptane + H2O + NADP in the cytosol. rxn04472 (EC 1.14.13.22), encoded by rha:RHA1_ro09035 or mbb:BCG_1454c or pla:Plav_1165 or mjd:JDM601_0116 or mshg:MSG_00343 or scl:sce4944 or mpa:MAP_3594 or mjd:JDM601_3522 or aci:ACIAD2339.
- Cyclohexane + NADH + O2 + H+ -> Hexalin + H2O + NAD in the cytosol. rxn04754 (EC 1.14.15.-), encoded by mcb:Mycch_2783 or mft:XA26_18780 or amyc:CU254_34530 or myn:MyAD_00360.
- Cyclohexanone + NADH + H+ <-> Hexalin + NAD in the cytosol. cyclohexanol:NAD+ oxidoreductase (EC 1.1.1.245, 1.1.1.90), encoded by ag:BAC80215.
- N-Cyclohexylformamide + H+ <-> Cyclohexyl isocyanide + H2O in the cytosol. N-cyclohexylformamide hydro-lyase (EC 4.2.1.103), encoded by lrz:BJI69_17595 or tgr:Tgr7_1680 or mgro:FZ046_10180 or cfi:Celf_2196.
- FADH2 + 5-Carboxy-2-pentenoyl-CoA -> Adipyl-CoA + FAD in the cytosol. dicarboxylate acyl-coa dehydrogenase (c6:0) (EC 1.3.99.-), encoded by myn:MyAD_09900.

Genes: rha:RHA1_ro09035, mbb:BCG_1454c, pla:Plav_1165, mjd:JDM601_0116, mshg:MSG_00343, scl:sce4944, mpa:MAP_3594, mjd:JDM601_3522, aci:ACIAD2339, mcb:Mycch_2783, mft:XA26_18780, amyc:CU254_34530, myn:MyAD_00360, lrz:BJI69_17595, tgr:Tgr7_1680, mgro:FZ046_10180, cfi:Celf_2196, lmoi:VV02_16325, pla:Plav_1797, sall:SAZ_01570, mass:CR152_09365, pmob:HG718_02890, age:AA314_00828, nad:NCTC11293_04383, miz:BAB75_04735, brc:BCCGELA001_30945, myv:G155_10735, lmoi:VV02_08280, mft:XA26_49440, hbc:AEM38_14050, ams:AMIS_59670, pre:PCA10_22420, mpo:Mpop_3187, dsu:Dsui_1821, hyg:AUC43_12170, pseq:AD006_00085, mid:MIP_04719, mmi:MMAR_3137, myn:MyAD_09900, dtx:ATSB10_10110, ag:BAC80215